Molybdopterin biosynthesis in Geotalea uraniireducens Rf4

Genome GCF_000016745.1 (Thermodesulfobacteriota); 12 of 12 orthologous groups present.

- ModA, ABC-type molybdate transport system, periplasmic component (COG0725): GURA_RS16920 (WP_011940141.1, 249 aa)
- ModB, ABC-type molybdate transport system, permease component (COG4149): GURA_RS16915 (WP_011940140.1, 227 aa)
- ModC, ABC-type molybdate transport system, ATPase component (COG4148): GURA_RS16910 (WP_011940139.1, 351 aa)
- MoaA, GTP 3',8-cyclase MoaA (COG2896; EC 4.1.99.22): GURA_RS06625 (WP_011938221.1, 445 aa), GURA_RS12300 (WP_011939288.1, 326 aa), GURA_RS18205 (WP_011940384.1, 325 aa)
  GTP + AH2 + S-adenosyl-L-methionine = (8S)-3',8-cyclo-7,8-dihydroguanosine 5'-triphosphate + 5'-deoxyadenosine + L-methionine + A + H(+)
- MoaC, Molybdenum cofactor biosynthesis enzyme MoaC (COG0315; EC 4.6.1.17): GURA_RS18050 (WP_011940354.1, 160 aa)
  (8S)-3',8-cyclo-7,8-dihydroguanosine 5'-triphosphate = cyclic pyranopterin phosphate + diphosphate
- MoaE, Molybdopterin synthase catalytic subunit MoaE (COG0314; EC 2.8.1.12): GURA_RS18075 (WP_011940359.1, 127 aa)
  2 [molybdopterin-synthase sulfur-carrier protein]-C-terminal-Gly-aminoethanethioate + cyclic pyranopterin phosphate + H2O = molybdopterin + 2 [molybdopterin-synthase sulfur-carrier protein]-C-terminal Gly-Gly + 2 H(+)
- MoaD, Molybdopterin synthase sulfur carrier subunit MoaD (COG1977; EC 2.8.1.12): GURA_RS06100 (WP_011938120.1, 74 aa), GURA_RS08390 (WP_011938551.1, 102 aa), GURA_RS12320 (WP_011939291.1, 74 aa), GURA_RS18090 (WP_011940362.1, 81 aa)
  2 [molybdopterin-synthase sulfur-carrier protein]-C-terminal-Gly-aminoethanethioate + cyclic pyranopterin phosphate + H2O = molybdopterin + 2 [molybdopterin-synthase sulfur-carrier protein]-C-terminal Gly-Gly + 2 H(+)
- MobA, Molybdopterin-guanine dinucleotide biosynthesis protein A (COG0746; EC 2.7.7.77): GURA_RS02380 (WP_011937405.1, 198 aa), GURA_RS17160 (WP_011940188.1, 487 aa), GURA_RS17240 (WP_011940202.1, 483 aa)
  Mo-molybdopterin + GTP + H(+) = Mo-molybdopterin guanine dinucleotide + diphosphate
- MobB, Molybdopterin-guanine dinucleotide biosynthesis adapter protein (COG1763): GURA_RS02200 (WP_011937370.1, 167 aa), GURA_RS02375 (WP_011937404.1, 167 aa)
- ThiF, Molybdopterin biosynthesis adenylyltransferase (COG0476; EC 2.7.7.80): GURA_RS06095 (WP_011938119.1, 281 aa), GURA_RS11230 (WP_198134464.1, 568 aa), GURA_RS12325 (WP_011939292.1, 282 aa), GURA_RS20065 (WP_011940726.1, 270 aa)
  [molybdopterin-synthase sulfur-carrier protein]-C-terminal Gly-Gly + ATP + H(+) = [molybdopterin-synthase sulfur-carrier protein]-C-terminal Gly-Gly-AMP + diphosphate
- MoeA, Molybdopterin Mo-transferase (COG0303; EC 2.10.1.1): GURA_RS02370 (WP_011937403.1, 404 aa), GURA_RS05050 (WP_011937927.1, 340 aa), GURA_RS17285 (WP_011940210.1, 404 aa), GURA_RS18055 (WP_011940355.1, 405 aa)
  adenylyl-molybdopterin + molybdate = Mo-molybdopterin + AMP + H(+)
- MoaB, Molybdopterin adenylyltransferase MoaB/MogA (COG0521; EC 2.7.7.75): GURA_RS18045 (WP_011940353.1, 162 aa)
  molybdopterin + ATP + H(+) = adenylyl-molybdopterin + diphosphate
